Entner-Doudoroff pathway in Thalassovita gelatinovora NEB572

Genome GCF_012295595.1 (Alphaproteobacteria); 1 of 1 orthologous groups present.

- Eda, 2-keto-3-deoxy-6-phosphogluconate aldolase (COG0800; EC 4.1.2.14): HFZ77_RS03835 (WP_058263259.1, 212 aa)
  2-dehydro-3-deoxy-6-phospho-D-gluconate = D-glyceraldehyde 3-phosphate + pyruvate
